Methionine salvage pathway

Organism: Oryza glumaepatula
Source: Plant Reactome R-OGU-1119624; GO: L-methionine salvage (GO:0071267)

Inferred computationally, by protein orthology, from the curated rice pathway; names of forms and residue numbers follow that pathway's proteins.

Parent pathway: Amino acid metabolism

Steps in order:

Reaction 1: Methionine adenosyltransferase
Inputs: L-Met + ATP + H2O
Outputs: AdoMet + Pi + PPi
Compartment: cytosol
Catalyst: S-adenosylmethionine synthetases, methionine adenosyltransferase activity (EC 2.5.1.6)
Where:
  L-Met = L-methionine zwitterion
  AdoMet = S-adenosyl-L-methionine zwitterion
  S-adenosylmethionine synthetases = any of OGLUM05G02480, Homologues of S-adenosylmethionine synthetase 2 (LOC_OS07G29440.1), OGLUM01G13740, OGLUM01G15200
  Homologues of S-adenosylmethionine synthetase 2 (LOC_OS07G29440.1) = any of OGLUM01G07830, OGLUM05G13870
Follows, from another pathway: 5-methyltetrahydropteroyltriglutamate--homocysteine S-methyltransferase (in S-adenosyl-L-methionine cycle)
Followed by: step 2

Reaction 2: 1-aminocyclopropane-1-carboxylate synthase
Inputs: AdoMet
Outputs: 5'-methylthioadenosine + 1-aminocyclopropane-1-carboxylate
Compartment: cytosol
Catalyst: aminocyclopropane carboxylate synthetase, 1-aminocyclopropane-1-carboxylate synthase activity (EC 4.4.1.14)
Where:
  5'-methylthioadenosine = 5'-S-methyl-5'-thioadenosine
  1-aminocyclopropane-1-carboxylate = 1-aminocyclopropanecarboxylic acid
  aminocyclopropane carboxylate synthetase = any of OGLUM04G22510, OGLUM01G06500, OGLUM05G06510, OGLUM05G12270, OGLUM03G32370
Followed by: step 3
Leads on, in another pathway, to: 1-aminocyclopropane-1-carboxylate oxidase (in Ethylene biosynthesis from methionine)

Reaction 3: Methylthioadenosine nucleosidase
Inputs: 5'-methylthioadenosine + H2O
Outputs: 5-methylthioribose + Ade
Compartment: cytosol
Catalyst: OGLUM06G00600, methylthioadenosine nucleosidase activity (EC 3.2.2.16)
Where:
  5-methylthioribose = S-methyl-5-thio-D-ribose
  Ade = adenine

Members (11): OGLUM01G06500, OGLUM01G07830, OGLUM01G13740, OGLUM01G15200, OGLUM03G32370, OGLUM04G22510, OGLUM05G02480, OGLUM05G06510, OGLUM05G12270, OGLUM05G13870, OGLUM06G00600